Organism: Utricularia gibba
Source: MapMan bin assignment (PLAZA 5.0)

De-novo pathway (3):
unitig_0.g2330, unitig_62.g23152, unitig_8.g3068

Preiss-Handler salvage pathway (3):
unitig_32.g10711, unitig_578.g16567, unitig_899.g14947

Nicotinamide/nicotinate mononucleotide adenylyltransferase (1):
unitig_0.g252

Synthase (1):
unitig_21.g20891

Kinase (3):
unitig_46.g18089, unitig_0.g294, unitig_62.g23076

MapMan bin: Coenzyme metabolism > NAD/NADP biosynthesis
Identifier: 7.9
Parent bin: Coenzyme metabolism
Child terms with annotated genes: Coenzyme metabolism > NAD/NADP biosynthesis > de-novo pathway (3); Coenzyme metabolism > NAD/NADP biosynthesis > Preiss-Handler salvage pathway (3); Coenzyme metabolism > NAD/NADP biosynthesis > nicotinamide/nicotinate mononucleotide adenylyltransferase (1); Coenzyme metabolism > NAD/NADP biosynthesis > NAD synthase (1); Coenzyme metabolism > NAD/NADP biosynthesis > NAD kinase (3)
